EMBL GEMs Bacillus azotoformans LMG 9581, a genome-scale metabolic model of Bacillus azotoformans LMG 9581: subsystems with one or two reactions
The model file names no subsystems; reactions are grouped by the subsystem or pathway that their identifiers have in BiGG, VMH, KEGG or MetaCyc, so a group may be only a fragment of its pathway.

Ubiquinone and other terpenoid-quinone biosynthesis
1. 2 succinyl 6 hydroxy 2 4 cyclohexadiene 1 carboxylate synthase (2S6HCCi), EC 2.2.1.9, 2.5.1.64, 4.1.1.71
   2-Oxoglutarate + H+ + Isochorismate -> 2-Succinyl-6-hydroxy-2,4-cyclohexadiene-1-carboxylate + CO2 + Pyruvate  (cytosol)
   Genes: WP_003333464.1

Benzoate degradation
1. 3-oxoadipyl-CoA thiolase (3OXCOAT), EC 2.3.1.174
   CoA + 3-Oxoadipyl-CoA -> Acetyl-CoA + Succinyl-CoA  (cytosol)
   Genes: WP_003333041.1 or WP_004432245.1

Urea cycle and metabolism of amino groups
1. 4-Aminobutyraldehyde:NAD+ oxidoreductase (4ABUTD), EC 1.2.1.3
   4-Aminobutanal + H2O + NADP+ -> 4-Aminobutanoate + 2 H+ + NADPH  (cytosol)
   Genes: WP_003331316.1

Aminosugars metabolism
1. Phosphoacetylglucosamine mutase (ACGAMPM), EC 5.4.2.3
   N-Acetyl-D-glucosamine 6-phosphate <-> N-Acetyl-D-glucosamine 1-phosphate  (cytosol)

Vitamins & Cofactor Biosynthesis
1. [acyl-carrier-protein] phosphodiesterase (ACPpds), EC 3.1.4.14
   Acyl carrier protein + H2O -> Apoprotein + H+ + Pantetheine 4'-phosphate  (cytosol)
   Genes: WP_003329902.1

Vitamins and Cofactor Biosynthesis
1. Acyl Carrier Protein Synthase (ACPS), EC 3.6.1.-
   CoA + H2O -> 2 H+ + Pantetheine 4'-phosphate + Adenosine 3',5'-bisphosphate  (cytosol)
   Genes: P9E47_RS11615 [WP_003329231_1]
2. Phosphopantothenate-cysteine ligase (PPNCL), EC 6.3.2.5
   D-4'-Phosphopantothenate + CTP + L-Cysteine -> N-((R)-4-Phosphopantothenoyl)-L-cysteine + CDP + H+ + Phosphate  (cytosol)
   Genes: WP_003332614.1

Propanoate metabolism
1. Acetyl-CoA synthase (propionate) (ACS2), EC 6.2.1.17
   ATP + CoA + Propionate (n-C3:0) -> AMP + Propanoyl-CoA + Diphosphate  (cytosol)
   Genes: WP_003329588.1 or acsA [WP_004431610_1]
2. Propionyl-CoA carboxylase (PPCOAC), EC 6.4.1.3
   ATP + Bicarbonate + Propanoyl-CoA -> ADP + H+ + (S)-Methylmalonyl-CoA + Phosphate  (cytosol)
   Genes: P9E47_RS12950 [WP_003329582_1] or P9E47_RS22520 [WP_003333054_1] or (P9E47_RS12935 [WP_003329586_1] and P9E47_RS22520 [WP_003333054_1])

Purine metabolism (De novo)
1. Phosphoribosylaminoimidazole carboxylase  ATP dependent (AIRC1)
   5-amino-1-(5-phospho-D-ribosyl)imidazole + ATP + CO2 + H2O -> 5-amino-1-(5-phospho-D-ribosyl)imidazole-4-carboxylate + ADP + 2 H+ + Phosphate  (cytosol)
   Genes: purE [WP_003331558_1] and WP_039957414.1

Redox Metabolism
1. Aldehyde dehydrogenase  formaldehyde  NAD (ALDD1), EC 1.2.1.46
   Formaldehyde + H2O + NAD+ -> Formate + 2 H+ + NADH  (cytosol)
   Genes: WP_003329161.1 or WP_003331887.1 or P9E47_RS05240 [WP_003331901_1]

Purine metabolism
1. Allantoin transport in via proton symport (ALLTNt2r)
   Allantoin [extracellular space] + H+ [extracellular space] <-> Allantoin [cytosol] + H+ [cytosol]
2. Nucleoside diphosphate kinase  ATPIDP (NDPK9), EC 2.7.4.6
   ATP + IDP -> ADP + ITP  (cytosol)
   Genes: ndk [WP_003331153_1]

ATP-driven transport
1. L-arginine transport via ABC system (ARGabc), EC 3.6.3.21
   ATP [cytosol] + H2O [cytosol] + L-Arginine [extracellular space] -> ADP [cytosol] + L-Arginine [cytosol] + H+ [cytosol] + Phosphate [cytosol]
   Genes: P9E47_RS22495 [WP_003333058_1] and P9E47_RS22485 [WP_003333060_1] and P9E47_RS22490 [WP_035196972_1]
2. L-threonine transport via ABC system (THRabc)
   ATP [cytosol] + H2O [cytosol] + L-Threonine [extracellular space] -> ADP [cytosol] + H+ [cytosol] + Phosphate [cytosol] + L-Threonine [cytosol]
   Genes: P9E47_RS04030 [WP_003333154_1] and P9E47_RS17285 [WP_004430880_1] and P9E47_RS17290 [WP_004430882_1] and P9E47_RS17295 [WP_004430884_1] and P9E47_RS17300 [WP_004430886_1]

Glycine, serine and threonine metabolism
1. Betaine-aldehyde dehydrogenase (BETALDHx), EC 1.2.1.8
   Betaine aldehyde + H2O + NAD+ -> Glycine betaine + 2 H+ + NADH  (cytosol)
   Genes: P9E47_RS05240 [WP_003331901_1] or WP_004432240.1
2. Glycine-cleavage complex (GCCa), EC 1.4.4.2
   Glycine + H+ + Lipoylprotein -> CO2 + S Aminomethyldihydrolipoylprotein  (cytosol)
   Genes: WP_003332441.1 and gcvPB [WP_003332443_1]

Other function
1. Choline dehydrogenase  FAD dependent (CHOLD2), EC 1.1.99.1
   Choline + FAD -> Betaine aldehyde + FADH2  (cytosol)

Folate biosynthesis
1. Dihydroneopterin aldolase (DHNPA_1)
   Dihydroneopterin -> Glycolaldehyde + 2 Amino 4 hydroxy 6 hydroxymethyl 7 8 dihydropteridine  (cytosol)
   Genes: folB [WP_003330546_1]
2. Dihydropteroate synthase (DHPS)
   4-Aminobenzoate + 2 Amino 4 hydroxy 6 hydroxymethyl 7 8 dihydropteridine -> Dihydropteroate + H2O  (cytosol)
   Genes: WP_003330545.1

Riboflavin metabolism
1. GTP cyclohydrolase II (GTPCII)
   GTP + 3 H2O -> Formate + 2 H+ + Diphosphate + 2 5 Diamino 6 hydroxy 4 5 phosphoribosylamino pyrimidine  (cytosol)
   Genes: WP_003332789.1
2. Diaminohydroxyphosphoribosylaminopyrimidine deaminase (DHPPDA)
   H+ + H2O + 2 5 Diamino 6 hydroxy 4 5 phosphoribosylamino pyrimidine -> 5-Amino-6-(5'-phosphoribosylamino)uracil + Ammonium  (cytosol)
   Genes: ribD [WP_003332792_1]

Methane metabolism
1. Formate dehydrogenase (FDH), EC 1.2.1.2
   Formate + NAD+ -> CO2 + NADH  (cytosol)
   Genes: fdhD [WP_003330175_1] and WP_003332007.1

Wood Ljungadhl Pathway
1. Formate Dehydrogenase(Ferredoxin dependent) (FDH7)
   CO2 + H+ + Ferredoxin (reduced form 4:2) -> Formate + Ferredoxin (oxidized form 4:2)  (cytosol)
   Genes: WP_003331064.1

Respiratory chain
1. FRDO, EC 1.18.1.2
   NADP+ + Reduced ferredoxin <-> H+ + NADPH + Oxidized ferredoxin  (cytosol)

One carbon pool by folate
1. Glycine cleavage complex (GCCb), EC 2.1.2.10
   5,6,7,8-Tetrahydrofolate + S Aminomethyldihydrolipoylprotein -> 5,10-Methylenetetrahydrofolate + Ammonium + Dihydrolipolprotein  (cytosol)
   Genes: gcvT [WP_003332440_1]

Glyoxylate and dicarboxylate metabolism
1. Glycolate oxidase (GLYCTO1), EC 1.1.3.15
   Glycolate + O2 -> Glyoxylate + Hydrogen peroxide  (cytosol)
   Genes: WP_003332858.1
2. Glyoxylate oxidase (GLXO1)
   Glyoxylate + H2O + NAD+ -> 2 H+ + NADH + Oxalate  (cytosol)
   Genes: WP_003329161.1 or WP_003331316.1 or P9E47_RS05240 [WP_003331901_1]

Glutathione metabolism
1. Glutathione peridoxase (GTHPi), EC 1.11.1.9
   2 Reduced glutathione + Hydrogen peroxide -> Oxidized glutathione + 2 H2O  (cytosol)
   Genes: P9E47_RS14870 [WP_003330522_1] or P9E47_RS20295 [WP_003331960_1]

Nitrite metabolism
1. Hydroxylamine reductase (HAMR), EC 1.7.99.1
   2 H+ + NADH + Hydroxylamine -> H2O + NAD+ + Ammonium  (cytosol)
   Genes: WP_004431879.1
2. NTRARz
   Nitrate + Reduced thioredoxin -> H2O + Nitrite + Oxidized thioredoxin  (cytosol)
   Genes: P9E47_RS13625 [WP_081585640_1]

Tyrosine metabolism
1. 2-hydroxyhepta-2,4-diene-1,7-dioate isomerase (HHDDI)
   2-Hydroxyhepta-2-4-dienedioate <-> 2-Oxohept-3-ene-1,7-dioate  (cytosol)
   Genes: WP_003329162.1 or P9E47_RS11290 [WP_003329163_1]
2. 2-oxo-hept-3-ene-1,7-dioate hydratase (OHEDH), EC 4.2.1.-
   H2O + 2-Oxohept-3-ene-1,7-dioate -> 2,4-Dihydroxyhept-2-enedioate  (cytosol)
   Genes: WP_004432288.1

Terpenoid backbone biosynthesis
1. Hydroxymethylglutaryl-CoA lyase (HMGL), EC 4.1.3.4
   Hydroxymethylglutaryl CoA -> Acetoacetate + Acetyl-CoA  (cytosol)
   Genes: WP_003329175.1 or WP_039956912.1

Citrate cycle (TCA cycle)
1. Isocitrate dehydrogenase (NAD) (ICDHx), EC 1.1.1.41
   Isocitrate + NAD+ <-> 2-Oxoglutarate + CO2 + NADH  (cytosol)
   Genes: P9E47_RS06135 [WP_003330595_1]

Channel-type facilitator
1. Potassium transport out via proton antiport (Kt3r)
   Potassium [cytosol] + H+ [extracellular space] -> H+ [cytosol] + Potassium [extracellular space]
   Genes: WP_003330332.1 or P9E47_RS19210 [WP_003330333_1] or P9E47_RS19205 [WP_003330334_1] or WP_003330335.1 or P9E47_RS19190 [WP_003330337_1] or mnhG [WP_003330339_1]
2. Nitrite transport, extracellular (NARK)
   Nitrite [cytosol] -> Nitrite [extracellular space]
   Genes: P9E47_RS04335 [WP_003333081_1]

Inositol phosphate metabolism
1. Myo Inositol 1 phosphate synthase (MI1PS), EC 5.5.1.4
   D-Glucose 6-phosphate -> 1D-myo-Inositol 1-phosphate  (cytosol)
   Genes: P9E47_RS00185 [WP_003329908_1]

1 2 Propanediol Catabolism
1. Methylmalonate-semialdehyde dehydrogenase (propanol) (MMSAD2), EC 1.2.1.87
   CoA + NAD+ + Propanal <-> H+ + NADH + Propanoyl-CoA  (cytosol)
   Genes: P9E47_RS19565 [WP_003332098_1]

Starch and sucrose metabolism
1. Maltose phosphorylase (MPL), EC 2.4.1.8
   Maltose + Phosphate -> D-Glucose + Beta D Glucose 1 phosphate  (cytosol)
   Genes: WP_003330110.1

NAD Metabolism
1. Nicotinate-mononucleotide adenylyltransferase (NADS2), EC 6.3.5.1
   ATP + Deamino-NAD+ + L-Glutamine + H2O -> AMP + L-Glutamate + H+ + NAD+ + Diphosphate  (cytosol)
   Genes: nadE [WP_003331785_1]

Nicotinate and nicotinamide metabolism
1. NAPRTase (NAPRT), EC 2.4.2.11
   H+ + Nicotinate + 5-Phospho-alpha-D-ribose 1-diphosphate -> Nicotinate D-ribonucleotide + Diphosphate  (cytosol)
   Genes: P9E47_RS15165 [WP_003332222_1]

Biomass and maintenance functions
1. Nucleoside-triphosphatase (ATP) (NTP1), EC 3.6.4.9
   ATP + H2O -> ADP + H+ + Phosphate  (cytosol)
   Genes: WP_003332363.1 or rsgA [WP_003332622_1] or WP_003333067.1
2. ATP maintenance requirement (ATPM), EC 3.6.1.15, 3.6.1.3, 3.6.1.5
   ATP + H2O -> ADP + H+ + Phosphate  (cytosol)
   Genes: none (spontaneous)

Nitrate Reduction Pathway
1. Nitrite Reductase (hydroxylamine forming) (NTRIR5)
   5 H+ + Nitrite + 2 Ferredoxin (reduced form 4:2) -> H2O + 2 Ferredoxin (oxidized form 4:2) + Hydroxylamine  (cytosol)

Fatty Acid Metabolism
1. PLIPA1E160, EC 3.1.1.32
   H2O + Phosphatidylethanolamine (dihexadecanoyl, n-C16:0) -> 2-Acyl-sn-glycero-3-phosphoethanolamine (n-C16:0) + H+ + Hexadecanoate (n-C16:0)  (cytosol)
2. PLIPA1E180, EC 3.1.1.32
   H2O + Phosphatidylethanolamine (dioctadecanoyl, n-C18:0) -> 2-Acyl-sn-glycero-3-phosphoethanolamine (n-C18:0) + H+ + Octadecanoate (n-C18:0)  (cytosol)

Respiration
1. Polyphosphate kinase (PPK2r)
   ATP + Diphosphate -> ADP + Inorganic triphosphate  (cytosol)
   Genes: P9E47_RS11815 [WP_003330039_1]

Starch metabolism
1. Pullulane hydrolysis by alpha-1,6 pullulanase and ? (PULLe)
   399 H2O + Pullulan (n=1200 repeat units, alpha-1,4 and alph-1,6 bounds) -> 400 Maltotriose  (extracellular space)
   Genes: WP_003333238.1

Raffinose Metabolism
1. Raffinose hydrolyzing enzyme (RAFH), EC 3.2.1.26
   H2O + Raffinose -> D-Fructose + Melibiose  (cytosol)
   Genes: WP_003332171.1

Secondary transporters
1. D sorbitol transport in via proton symport (SBTt2)
   H+ [extracellular space] + D-Sorbitol [extracellular space] -> H+ [cytosol] + D-Sorbitol [cytosol]

Glycogen and sucrose metabolism
1. Sucrose phosphate synthase (SPS), EC 2.4.1.14
   D-Fructose 6-phosphate + UDPglucose -> H+ + Sucrose 6-phosphate + UDP  (cytosol)

SUCC transport
1. Succinate transport via ABC system (SUCCabc)
   ATP [cytosol] + H2O [cytosol] + Succinate [extracellular space] -> ADP [cytosol] + H+ [cytosol] + Phosphate [cytosol] + Succinate [cytosol]
   Genes: P9E47_RS06150 [WP_003330598_1]

FUM transport
1. Succinate:fumarate antiporter (SUCFUMt)
   Succinate [cytosol] + Fumarate [extracellular space] <-> Fumarate [cytosol] + Succinate [extracellular space]
   Genes: P9E47_RS09915 [WP_003332899_1]

SUC transport
1. Sucrose transport in via ABC transport (SUCRabc)
   ATP [cytosol] + H2O [cytosol] + Sucrose [extracellular space] -> ADP [cytosol] + H+ [cytosol] + Phosphate [cytosol] + Sucrose [cytosol]

Lipopolysaccharide biosynthesis
1. DTDP-4-dehydrorhamnose reductase (TDPDRRr), EC 1.1.1.133
   DTDP-L-rhamnose + NADP+ <-> DTDP-4-dehydro-6-deoxy-L-mannose + H+ + NADPH  (cytosol)
   Genes: WP_003333295.1

Cofactor and Prosthetic Group Metabolism
1. Hydrogen peroxide reductase (thioredoxin) (THIORDXi), EC 1.11.1.16
   Hydrogen peroxide + Reduced thioredoxin -> 2 H2O + Oxidized thioredoxin  (cytosol)
   Genes: (WP_003329826.1 and ahpC [WP_003332014_1]) or (trxA [WP_003331011_1] and WP_003331895.1)

Glycine, serine, alanine, and threonine metabolism
1. Threonine aldolase (THRAi), EC 4.1.2.5
   L-Threonine -> Acetaldehyde + Glycine  (cytosol)
   Genes: P9E47_RS17645 [WP_003330630_1]

Thiamine metabolism
1. Thiaminase (TMN), EC 3.5.99.2
   H2O + Thiamin -> 4-Amino-5-hydroxymethyl-2-methylpyrimidine + 4-Methyl-5-(2-hydroxyethyl)-thiazole + H+  (cytosol)
   Genes: WP_003332056.1

Tryptophan metabolism
1. Tryptophan transaminase (TRPTA), EC 2.6.1.27
   2-Oxoglutarate + L-Tryptophan <-> L-Glutamate + Indolepyruvate  (cytosol)
   Genes: P9E47_RS17930 [WP_003329409_1] or WP_003332675.1

Aminosugar metabolism
1. UDP-N-acetyl-D-glucosamine 2-epimerase (Hydrolysis) (UAG2EMA), EC 5.1.3.7
   H2O + UDP-N-acetyl-D-glucosamine -> N-Acetyl-D-mannosamine + H+ + UDP  (cytosol)
   Genes: WP_003333079.1